EMBL GEMs Thermoanaerobacter italicus Ab9: Inorganic Ion Transport and Metabolism
Organism: Thermoanaerobacter italicus Ab9
23 reactions and 11 genes.
The model file names no subsystems; reactions are grouped by the subsystem or pathway that their identifiers have in BiGG, VMH, KEGG or MetaCyc, so a group may be only a fragment of its pathway.

- H+ [cytosol] + 2 Chloride [periplasm] → 2 Chloride [cytosol] + H+ [periplasm]. Chloride transport out via proton antiport (2:1) (periplasm), encoded by WP_012996063.1.
- Cu2+ [periplasm] → Cu2+ [cytosol]. Copper transport in via permease (no H+), encoded by WP_012994301.1.
- Reduced FMN + Methanesulfonate + O2 → Formaldehyde + FMN + H+ + H2O + Sulfite in the cytosol. FMNH2-dependent monooxygenase (methanesulfonate) (EC 1.14.14.5), no gene assigned.
- ATP [cytosol] + H2O [cytosol] + Fe-enterobactin [periplasm] → ADP [cytosol] + Fe-enterobactin [cytosol] + H+ [cytosol] + Phosphate [cytosol]. Fe-enterobactin transport via ABC system (periplasm) (EC 3.6.3.34), no gene assigned.
- 2 Fe-enterobactin + Reduced FMN → 2 Enterochelin + 2 Fe2+ + FMN + 2 H+ in the cytosol. Fe-enterobactin reduction (Fe(III)-unloading), no gene assigned.
- Fe2+ [cytosol] + H+ [periplasm] → H+ [cytosol] + Fe2+ [periplasm]. Iron (Fe+2) transport out via proton antiport (periplasm), encoded by WP_012994269.1.
- ATP [cytosol] + H2O [cytosol] + Fe2+ [periplasm] → ADP [cytosol] + Fe2+ [cytosol] + H+ [cytosol] + Phosphate [cytosol]. Iron (II) transport via ABC system (periplasm), encoded by WP_012994938.1 or WP_012995486.1.
- Fe2+ [periplasm] → Fe2+ [cytosol]. Iron (+2) transport in via permease (no H+), encoded by WP_012994301.1.
- Enterochelin [periplasm] + H+ [periplasm] → H+ [cytosol] + Enterochelin [extracellular space]. Enterochelin transport (secretion periplasm), no gene assigned.
- ATP [cytosol] + H2O [cytosol] + Magnesium [periplasm] → ADP [cytosol] + H+ [cytosol] + Magnesium [cytosol] + Phosphate [cytosol]. Magnesium (Mg+2) ABC transporter (ubtake, periplasm) (EC 3.6.3.2), encoded by WP_012996064.1 or WP_012996085.1.
- Ammonium [periplasm] ⇌ Ammonium [cytosol]. Ammonia reversible transport (periplasm), spontaneous (no gene).
- H+ [periplasm] + Sulfate [periplasm] → H+ [cytosol] + Sulfate [cytosol]. Sulfate transport in via proton symport (periplasm to cytoplasm), no gene assigned.
- Cadmium [cytosol] + H+ [periplasm] → H+ [cytosol] + Cadmium [periplasm]. Cadmium (Cd+2) transport out via proton antiport (periplasm), encoded by WP_012994269.1.
- Cadmium [periplasm] → Cadmium [cytosol]. Cadmium (+2) transport in via permease (no H+), encoded by WP_012994301.1.
- Co2+ [cytosol] + H+ [periplasm] → H+ [cytosol] + Co2+ [periplasm]. Cobalt (Co+2) transport out via proton antiport (periplasm), encoded by WP_012994269.1.
- Co2+ [periplasm] → Co2+ [cytosol]. Cobalt transport in via permease (no H+), encoded by WP_012994301.1.
- Mn2+ [cytosol] + H+ [periplasm] → H+ [cytosol] + Mn2+ [periplasm]. Manganese (Mn+2) transport out via proton antiport (periplasm), encoded by WP_012994269.1.
- Mn2+ [periplasm] → Mn2+ [cytosol]. Manganese transport in via permease (no H+), encoded by WP_012994301.1.
- Nickel [cytosol] + H+ [periplasm] → H+ [cytosol] + Nickel [periplasm]. Nickle (Ni+2) transport out via proton antiport (periplasm), encoded by WP_012994269.1.
- ATP [cytosol] + H2O [cytosol] + Nickel [periplasm] → ADP [cytosol] + H+ [cytosol] + Nickel [cytosol] + Phosphate [cytosol]. Nickel transport via ABC system (uptake, periplasm) (EC 3.6.3.24), encoded by WP_012996085.1 or (WP_012994369.1 and WP_012994370.1 and WP_012994372.1).
- ATP [cytosol] + H2O [cytosol] + Zinc [cytosol] → ADP [cytosol] + H+ [cytosol] + Phosphate [cytosol] + Zinc [periplasm]. Zinc (Zn+2) ABC transporter, efflux (periplasm) (EC 3.6.3.5), encoded by WP_012996001.1.
- Zinc [periplasm] → Zinc [cytosol]. Zinc transport in via permease (no H+), encoded by WP_012994301.1.
- Zinc [cytosol] + H+ [periplasm] → H+ [cytosol] + Zinc [periplasm]. Zinc (Zn+2) transport out via proton antiport (periplasm), encoded by WP_012994269.1.

Genes: WP_012994269.1, WP_012994301.1, WP_012996063.1, WP_012994938.1, WP_012995486.1, WP_012996064.1, WP_012996085.1, WP_012994369.1, WP_012994370.1, WP_012994372.1, WP_012996001.1